Path2Models BMID000000142146: Pentose phosphate pathway
Organism: Thiomonas sp. (strain 3As)
21 reactions and 20 genes.
The model assigns no subsystems; reactions are grouped by the KEGG pathway of their KEGG reaction, so a group may be only a fragment of its pathway. Arrows are two-way because the pipeline did not curate directions.

1. D-fructose-1,6-bisphosphate D-glyceraldehyde-3-phosphate-lyase (glycerone-phosphate-forming) (MNXR2184_i), EC 4.1.2.13
   D-fructofuranose 1,6-bisphosphate(4-) ⇌ D-glyceraldehyde 3-phosphate + glycerone phosphate  (intracellular)
   Genes: fba [THI_0164] or THI_RS02445 [THI_0524]

2. 2-dehydro-3-deoxy-D-gluconate-6-phosphate D-glyceraldehyde-3-phosphate-lyase (MNXR1488_i), EC 4.1.2.-, 4.1.2.14
   pyruvate + D-glyceraldehyde 3-phosphate ⇌ 2-dehydro-3-deoxy-6-phosphonato-D-gluconate(3-)  (intracellular)
   Genes: eda [THI_0009]

3. 6-Phospho-D-gluconate hydro-lyase(2-dehydro-3-deoxy-6-phospho-D-gluconate-forming) (MNXR1874_i), EC 4.2.1.12
   H2O + 2-dehydro-3-deoxy-6-phosphonato-D-gluconate(3-) ⇌ 6-phosphonatooxy-D-gluconate  (intracellular)
   Genes: edd [THI_0008]

4. 6-Phospho-D-glucono-1,5-lactone lactonohydrolase (MNXR4190_i), EC 3.1.1.31
   H2O + 6-O-phosphono-D-glucono-1,5-lactone ⇌ H(+) + 6-phosphonatooxy-D-gluconate  (intracellular)
   Genes: pgl [THI_1391]

5. Sedoheptulose-7-phosphate:D-glyceraldehyde-3-phosphate glycolaldehyde transferase (MNXR56324_i), EC 2.2.1.1
   sedoheptulose 7-phosphate(2-) + D-glyceraldehyde 3-phosphate ⇌ D-xylulose 5-phosphate(2-) + D-ribose 5-phosphate  (intracellular)
   Genes: tkt [THI_0160]

6. ATP:D-ribose-5-phosphate diphosphotransferase (MNXR55861_i), EC 2.7.6.1
   H(+) + AMP + 5-phosphoribosyl diphosphate ⇌ ATP + D-ribose 5-phosphate  (intracellular)
   Genes: THI_RS01805 [THI_0383]

7. D-ribose-5-phosphate aldose-ketose-isomerase (MNXR55894_i), EC 5.3.1.20, 5.3.1.6
   D-ribulose 5-phosphate(2-) ⇌ D-ribose 5-phosphate  (intracellular)
   Genes: rpiA [THI_2687]

8. D-Ribose 1,5-phosphomutase (MNXR55844_i), EC 5.4.2.2, 5.4.2.7
   alpha-D-ribose 1-phosphate(2-) ⇌ D-ribose 5-phosphate  (intracellular)
   Genes: THI_RS05465 [THI_1199] or THI_RS06335 [THI_1387]

9. D-Ribulose-5-phosphate 3-epimerase (MNXR4653_i), EC 5.1.3.1
   D-xylulose 5-phosphate(2-) ⇌ D-ribulose 5-phosphate(2-)  (intracellular)
   Genes: rpe [THI_3736]

10. D-Fructose 6-phosphate:D-glyceraldehyde-3-phosphate glycolaldehyde transferase (MNXR35646_i), EC 2.2.1.1
   D-xylulose 5-phosphate(2-) + D-erythrose 4-phosphate(2-) ⇌ D-glyceraldehyde 3-phosphate + beta-D-fructofuranose 6-phosphate(2-)  (intracellular)
   Genes: tkt [THI_0160]

11. sedoheptulose-7-phosphate:D-glyceraldehyde-3-phosphate glyceronetransferase (MNXR35645_i), EC 2.2.1.2
   D-erythrose 4-phosphate(2-) + beta-D-fructofuranose 6-phosphate(2-) ⇌ sedoheptulose 7-phosphate(2-) + D-glyceraldehyde 3-phosphate  (intracellular)
   Genes: THI_RS00695 [THI_0154]

12. D-glyceraldehyde 3-phosphate:NADP+ oxidoreductase (MNXR6972_i), EC 1.2.1.9
   H2O + NADP(+) + D-glyceraldehyde 3-phosphate ⇌ 2 H(+) + 3-phospho-D-glycerate + NADPH  (intracellular)
   Genes: THI_RS14625 [THI_3176]

13. ATP:D-fructose-6-phosphate 1-phosphotransferase (MNXR39694_i), EC 2.7.1.11
   H(+) + D-fructofuranose 1,6-bisphosphate(4-) + ADP ⇌ ATP + beta-D-fructofuranose 6-phosphate(2-)  (intracellular)
   Genes: THI_RS05125 [THI_1131] or THI_RS00710 [THI_0158] or THI_RS10165 [THI_2216]

14. D-Fructose-1,6-bisphosphate 1-phosphohydrolase (MNXR39683_i), EC 3.1.3.11
   H2O + D-fructofuranose 1,6-bisphosphate(4-) ⇌ beta-D-fructofuranose 6-phosphate(2-) + phosphate  (intracellular)
   Genes: THI_RS00710 [THI_0158] or THI_RS10165 [THI_2216] or THI_RS05125 [THI_1131]

15. alpha-D-Glucose 6-phosphate ketol-isomerase (MNXR35757_i), EC 5.3.1.9
   beta-D-fructofuranose 6-phosphate(2-) ⇌ alpha-D-glucose 6-phosphate(2-)  (intracellular)
   Genes: THI_RS06315 [THI_1383]

16. alpha-D-Glucose 6-phosphate ketol-isomerase (MNXR6501_i), EC 5.1.3.15, 5.3.1.9
   alpha-D-glucose 6-phosphate(2-) ⇌ beta-D-glucose 6-phosphate(2-)  (intracellular)
   Genes: THI_RS06315 [THI_1383] or THI_RS04345 [THI_0964]

17. D-glucose-6-phosphate:NADP+ 1-oxidoreductase (MNXR2456_i), EC 1.1.1.49
   H(+) + 6-O-phosphono-D-glucono-1,5-lactone + NADPH ⇌ NADP(+) + beta-D-glucose 6-phosphate(2-)  (intracellular)
   Genes: zwf [THI_1392]

18. D-gluconate:NADP+ 2-oxidoreductase (MNXR6884_i), EC 1.1.1.215
   H(+) + 2-dehydro-D-gluconate + NADPH ⇌ D-gluconate + NADP(+)  (intracellular)
   Genes: THI_RS02645 [THI_0570]

19. D-Gluconate:(acceptor) 2-oxidoreductase (MNXR59281_i), EC 1.1.99.3
   H(+) + D-gluconate + FAD ⇌ H(+) + FADH2 + 2-dehydro-D-gluconate  (intracellular)
   Genes: THI_RS02645 [THI_0570]

20. ADP:D-fructose-6-phosphate 1-phosphotransferase (MNXR39702_i), EC 2.7.1.146
   H(+) + AMP + D-fructofuranose 1,6-bisphosphate(4-) ⇌ ADP + beta-D-fructofuranose 6-phosphate(2-)  (intracellular)
   Genes: THI_RS00710 [THI_0158] or THI_RS05125 [THI_1131] or THI_RS10165 [THI_2216]

21. glyceraldehyde ferredoxin oxidoreductase (MNXR18225_i), EC 1.2.7.5
   H(+) + reduced ferredoxin + D-glycerate ⇌ oxidized ferredoxin + H2O + D-glyceraldehyde  (intracellular)
   Genes: THI_RS14625 [THI_3176]

Genes: fba, THI_RS02445, THI_RS05125, THI_RS00710, THI_RS10165, THI_RS06315, THI_RS04345, eda, THI_RS01805, tkt, rpiA, rpe, pgl, zwf, edd, THI_RS00695, THI_RS05465, THI_RS06335, THI_RS14625, THI_RS02645